Ligand: Q0DLF8
Organism: Oryza sativa Japonica Group

Receptors in cell-cell communication lists:
- C7J409: listed by PlantPhoneDB; from orthologs
- Os01g0364100: listed by PlantPhoneDB; from orthologs
- Os02g0111600: listed by PlantPhoneDB; from orthologs
- Os02g0807800: listed by PlantPhoneDB; from orthologs
- Os03g0225700: listed by PlantPhoneDB; from orthologs
- Os06g0170100: listed by PlantPhoneDB; from orthologs
- Os06g0705200: listed by PlantPhoneDB; from orthologs
- Os09g0561600: listed by PlantPhoneDB; from orthologs
- Os09g0562600: listed by PlantPhoneDB; from orthologs
- Q0DJ78: listed by PlantPhoneDB; from orthologs
- Q0J111: listed by PlantPhoneDB; from orthologs
- Q0J4N7: listed by PlantPhoneDB; from orthologs
- Q0J9H6: listed by PlantPhoneDB; from orthologs
- Q5VSC1: listed by PlantPhoneDB; from orthologs
- Q5W6V9: listed by PlantPhoneDB; from orthologs
- Q5Z8A9: listed by PlantPhoneDB; from orthologs
- Q5Z8U0: listed by PlantPhoneDB; from orthologs
- Q653C0: listed by PlantPhoneDB; from orthologs
- Q653D0: listed by PlantPhoneDB; from orthologs
- Q653D1: listed by PlantPhoneDB; from orthologs
- Q6K1S9: listed by PlantPhoneDB; from orthologs
- Q6K4J3: listed by PlantPhoneDB; from orthologs
- Q6Z8Y6: listed by PlantPhoneDB; from orthologs
- Q6ZK05: listed by PlantPhoneDB; from orthologs
- Q6ZK06: listed by PlantPhoneDB; from orthologs
- Q7XKV8: listed by PlantPhoneDB; from orthologs
- Q7XMP2: listed by PlantPhoneDB; from orthologs
- Q84SY9: listed by PlantPhoneDB; from orthologs